MapMan bin: Vesicle trafficking > post-Golgi trafficking > clathrin coated vesicle (CCV) machinery > TPLATE cargo co-adaptor complex > component TPLATE
Species: Zoysia japonica ssp. nagirizaki
Database: MapMan bin assignment (PLAZA 5.0)
Identifier: 22.3.1.7.1
Parent bin: Vesicle trafficking > post-Golgi trafficking > clathrin coated vesicle (CCV) machinery > TPLATE cargo co-adaptor complex

Genes assigned to this bin (1):
- Zjn_sc00031.1.g02300.1.sm.mkhc
